MapMan bin: Carbohydrate metabolism > oxidative pentose phosphate pathway > non-oxidative phase > ribulose-phosphate 3-epimerase
Species: Salvia bowleyana
Database: MapMan bin assignment (PLAZA 5.0)
Identifier: 3.9.2.2
Parent bin: Carbohydrate metabolism > oxidative pentose phosphate pathway > non-oxidative phase

Genes assigned to this bin (2):
- SalBow4G1208
- SalBow4G2075
